Gut microbiome atlas model msp_0783: Benzoate degradation
Organism: unclassified Clostridiales 4 (metagenomic species pangenome msp_0783)
6 reactions.
The model file names no subsystems; reactions are grouped by the subsystem or pathway that their identifiers have in BiGG, VMH, KEGG or MetaCyc, so a group may be only a fragment of its pathway.

reaction | equation | compartment | EC | gene rule | PMID
rxn00962: 4-hydroxybenzoate,NADH:oxygen oxidoreductase (3-hydroxylating) | NADPH + O2 + H+ + 4-Hydroxybenzoate -> H2O + NADP + Protocatechuate | cytosol | 1.14.13.2, 1.14.13.33 | - | -
rxn01192: Protocatechuate:oxygen 3,4-oxidoreductase (decyclizing) | O2 + Protocatechuate -> 2 H+ + 3-Carboxy-cis,cis-muconate | cytosol | 1.13.11.3 | - | -
rxn02369: 2-Carboxy-2,5-dihydro-5-oxofuran-2-acetate lyase (decyclizing) | 4-Carboxymuconolactone <-> H+ + 3-Carboxy-cis,cis-muconate | cytosol | 5.5.1.2 | - | -
rxn02483: 4-Carboxymuconolactone carboxy-lyase | H+ + 4-Carboxymuconolactone <-> CO2 + 3-oxoadipate-enol-lactone | cytosol | 4.1.1.44 | - | -
rxn02144: 4-Carboxymethylbut-3-en-4-olide enol-lactonohydrolase | H2O + 3-oxoadipate-enol-lactone -> H+ + 3-Oxoadipate | cytosol | 3.1.1.24 | - | -
rxn02143: Succinyl-CoA:3-oxoadipate CoA-transferase | Succinyl-CoA + 3-Oxoadipate <-> Succinate + 3-Oxoadipyl-CoA | cytosol | 2.8.3.6 | - | -